Thymidylate biosynthesis in Fuerstiella marisgermanici NH11

Genome GCF_001983935.1 (Planctomycetota); 4 of 7 orthologous groups present.

- NrdD, Anaerobic ribonucleoside-triphosphate reductase (COG1328; EC 1.1.98.6): Fuma_RS20040 (WP_257787778.1, 997 aa)
- Dcd, dCTP deaminase (COG0717; EC 3.5.4.13): Fuma_RS04890 (WP_077023155.1, 190 aa), Fuma_RS20190 (WP_077025708.1, 201 aa)
- ThyX, Thymidylate synthase, FAD-dependent (COG1351; EC 2.1.1.148): Fuma_RS26380 (WP_077026753.1, 310 aa)
- Tmk, Thymidylate kinase (COG0125; EC 2.7.4.9): Fuma_RS26435 (WP_077026762.1, 233 aa)
Not found in this genome: Dut (COG0756), Dut2 (COG4508), ThyA (COG0207)
